AMP biosynthesis via salvage pathway in Mycoplasmopsis gallinarum

Class: Purine metabolism. Proteins placed by automatic annotation (unreviewed entries).

Sub-pathway: AMP from ADP
Step 1 of 1: adenylate kinase (EC 2.7.4.3). Genes: adk (MGALLINA_05640, A0A168R8L4)
  AMP + ATP = 2 ADP [RHEA:12973]

Sub-pathway: AMP from adenine
Step 1 of 1: adenine phosphoribosyltransferase (EC 2.4.2.7). Genes: apt (MGALLINA_00910, A0A168RK19)
  AMP + diphosphate = 5-phospho-alpha-D-ribose 1-diphosphate + adenine [RHEA:16609]
